Glyoxylate cycle in Rhizobium terricola

Class: Carbohydrate metabolism. Proteins placed by automatic annotation (unreviewed entries).

Sub-pathway: (S)-malate from isocitrate
Step 2 of 2: malate synthase (EC 2.3.3.9). Genes: glcB (HHL25_15130, A0A7Y0FWF2)
  glyoxylate + acetyl-CoA + H2O = (S)-malate + CoA + H(+) [RHEA:18181]
